Organism: Carica papaya
Source: MapMan bin assignment (PLAZA 5.0)

Genes assigned to this bin (2):
- Cpa.g.sc2632.1
- Cpa.g.sc94.1

MapMan bin: Chromatin organisation > nucleosome remodeling > other chromatin remodeling activities > SMARCAL1-like group > chromatin remodeling factor (SMARCAL1)
Identifier: 12.4.8.4.1
Parent bin: Chromatin organisation > nucleosome remodeling > other chromatin remodeling activities > SMARCAL1-like group
